Lipid metabolism > phytosterol biosynthesis > phytosterol C4-demethylation complex > sterone ketoreductase component SKR
Oryza sativa ssp. japonica, MapMan bin assignment (PLAZA 5.0)

Identifier: 5.5.2.4
Parent bin: Lipid metabolism > phytosterol biosynthesis > phytosterol C4-demethylation complex

Genes assigned to this bin (5):
- LOC4340334 (NADPH-dependent aldehyde reductase-like protein, chloroplastic)
- LOC4334104 (NADPH-dependent aldehyde reductase-like protein, chloroplastic)
- LOC4342507 (NADPH-dependent aldehyde reductase-like protein, chloroplastic)
- LOC4343598 (NADPH-dependent aldehyde reductase-like protein, chloroplastic)
- LOC4348791 (NADPH-dependent aldehyde reductase-like protein, chloroplastic)
